Casp2
Organism: Mus musculus (translated from human by orthology)
Identifier: P29594
Protein name: Caspase-2

Regulation collected from pathway and interaction resources:
- Cradd (Death domain-containing protein CRADD) activates Casp2 [ACSN, CancerCellMap, Cui2007, HINT, HPRD, HuRI, IntAct, Lit-BM-17, NetPath, SPIKE, Wang; PMID 11399776, 15073321, 8985253, 11156409, 16652156, 31467278, 37398436, 11832478, 25416956, 27107012, 31515488, 32296183, 23049853, 9695946, 16189514]
- Casp2 (Caspase-2) acts on Casp2 [HINT, HPRD, HPRD-phos, HuRI, InnateDB, IntAct, Lit-BM-17; PMID 11156409, 11832478, 12920126, 17502107, 19337385, 21828056, 21903398, 22531785, 26871637, 29875129, 9261102, 25416956, 31515488, 32296183]
- Casp3 (Caspase-3) activates Casp2 [HINT, SPIKE; PMID 11399776, 18723680, 9261102, 9922454]
- Pidd1 (p53-induced death domain-containing protein 1) activates Casp2 [ACSN, HINT, HPRD, IntAct, SPIKE, Wang; PMID 19203584, 15073321, 16652156, 16189514]
- Ccnd3 (G1/S-specific cyclin-D3) activates Casp2 [HPRD, SPIKE, Wang; PMID 12011445, 16189514]
- Prkdc (DNA-dependent protein kinase catalytic subunit) activates Casp2 [ACSN, PhosphoSite, SIGNOR, SPIKE, iPTMnet; PMID 19203584, 28943433]
- Ar (Androgen receptor) inhibits Casp2 [SPIKE; PMID 16007156]
- Aurkb (Aurora kinase B) activates Casp2 [REACH, SIGNOR, Sparser; PMID 32811973]
- Birc2 (Baculoviral IAP repeat-containing protein 2) inhibits Casp2 [SIGNOR; PMID 16701639]
- Csnk2a1 (Casein kinase II subunit alpha) inhibits Casp2 [HPRD, PhosphoPoint, PhosphoSite, SIGNOR, iPTMnet; PMID 16193064]
- Ppp1ca (Serine/threonine-protein phosphatase PP1-alpha catalytic subunit) activates Casp2 [DEPOD, SIGNOR; PMID 19531356]
- Ppp1cb (Serine/threonine-protein phosphatase PP1-beta catalytic subunit) activates Casp2 [DEPOD, SIGNOR; PMID 19531356]
- Ppp1cc (Serine/threonine-protein phosphatase PP1-gamma catalytic subunit) activates Casp2 [DEPOD, SIGNOR; PMID 19531356]
- Signalling regulators without a cited paper, each activates Casp2: Madd, Tp73, Tradd [Wang]
- Signalling regulators without a cited paper, each inhibits Casp2: S100b [Wang]
- Ar (Androgen receptor) induces transcription of Casp2 [ExTRI, HTRI, HTRIdb, DoRothEA confidence D; PMID 16007156]
- Foxo1 (Forkhead box protein O1) induces transcription of Casp2 [TFactS; PMID 15632117]
- Foxp3 (Forkhead box protein P3) regulates transcription of Casp2 [HTRIdb; PMID 20554955]
- Runx3 induces transcription of Casp2 [SIGNOR, TRRUST, DoRothEA confidence D; PMID 17956589]
- Srebf2 (Sterol regulatory element-binding protein 2) induces transcription of Casp2 [ExTRI, NTNU.Curated; PMID 16387548]
- Xpc (DNA repair protein complementing XP-C cells homolog) represses transcription of Casp2 [TRRUST; PMID 22174370]
- Phosphorylation at Ser139 by Prkdc [PhosphoSite, SIGNOR; PMID 19203584]
- Phosphorylation at Ser157 by Csnk2a2 [SIGNOR; PMID 16193064]; Csnk2a1 [HPRD, PhosphoSite, SIGNOR; PMID 16193064]
- Dephosphorylation at Ser164 by Ppp1ca [SIGNOR; PMID 19531356]; Ppp1cb [SIGNOR; PMID 19531356]; Ppp1cc [SIGNOR; PMID 19531356]
- Phosphorylation at Ser164 by Ppp1ca [SIGNOR; PMID 19531356]; Ppp1cb [SIGNOR; PMID 19531356]; Ppp1cc [SIGNOR; PMID 19531356]
- Cleavage at Asp169 by Casp2 [HPRD; PMID 9261102]
- Phosphorylation at Ser384 by Aurkb [PhosphoSite, REACH, SIGNOR, Sparser; PMID 32811973]
- Binding partners, no direction known: Dctn1 [HPRD, SPIKE; PMID 11425872, 16189514]; Nod1 [HPRD, SPIKE; PMID 10329646, 16189514]; Nol3 [HPRD, SPIKE; PMID 9560245, 16189514]